Protein biosynthesis > ribosome biogenesis > large ribosomal subunit (LSU) > LSU proteome > component RPL27a
Lotus japonicus, MapMan bin assignment (PLAZA 5.0)

Identifier: 17.1.2.1.28
Parent bin: Protein biosynthesis > ribosome biogenesis > large ribosomal subunit (LSU) > LSU proteome

Genes assigned to this bin (3):
- Lj4g0013245
- Lj4g0001326
- Lj2g0002028
